Vitamin B12 metabolism in Enterococcus faecium ERR2221309
Subsystem of AGORA2 Enterococcus faecium ERR2221309, a genome-scale metabolic model of Enterococcus faecium ERR2221309, version 2.01. It holds 6 reactions.

reaction | equation | compartment | EC | gene rule | PMID
CBIAT: Cobinamide adenyltransferase | ATP + Cobinamide + proton <-> Adenosyl cobinamide + triphosphate(5-) | cytosol | 2.5.1.17 | - | -
ADOCBIK: Adenosyl cobinamide kinase | Adenosyl cobinamide + ATP -> Adenosyl cobinamide phosphate + ADP + proton | cytosol | 2.7.1.156 | - | -
ACBIPGT: Adenosyl cobinamide phosphate guanyltransferase | Adenosyl cobinamide phosphate + GTP + proton -> Adenosine-GDP-cobinamide + Diphosphate | cytosol | 2.7.1.156 | - | -
ADOCBLS: Adenosylcobalamin 5-phosphate synthase | Adenosine-GDP-cobinamide + N1-(alpha-D-ribosyl)-5,6-dimethylbenzimidazole -> Adenosylcobalamin + GMP + proton | cytosol | 3.1.3.73 | - | -
CPPPGO2: Oxygen Independent coproporphyrinogen-III oxidase | 2 S-Adenosyl-L-methionine + Coproporphyrinogen III -> 2 Carbon dioxide + 2 5-Deoxyadenosine + 2 L-methionine + Protoporphyrinogen IX | cytosol | 1.3.99.22 | - | -
RZ5PP: alpha-ribazole 5-phosphate phosphatase | N1-(5-Phospho-alpha-D-ribosyl)-5,6-dimethylbenzimidazole + Water -> hydrogenphosphate + N1-(alpha-D-ribosyl)-5,6-dimethylbenzimidazole | cytosol | 3.1.3.- | - | -